EMBL GEMs Pseudorhodoplanes sinuspersici RIPI110: Polyprenyl Metabolism
Organism: Pseudorhodoplanes sinuspersici RIPI110
3 reactions and 2 genes.
The model file names no subsystems; reactions are grouped by the subsystem or pathway that their identifiers have in BiGG, VMH, KEGG or MetaCyc, so a group may be only a fragment of its pathway.

reaction | equation | compartment | EC | gene rule | PMID
Decaprenyl synthase | Farnesyl diphosphate + 7 Isopentenyl diphosphate → 7 Diphosphate + All trans Decaprenyl diphosphate | cytosol | 2.5.1.91 | - | -
Undecaprenyl-diphosphate synthase | Isopentenyl diphosphate + All trans Decaprenyl diphosphate → Diphosphate + Undecaprenyl diphosphate | cytosol | - | WP_086090032.1 | -
2C-methyl-D-erythritol 2,4 cyclodiphosphate dehydratase | 2-C-methyl-D-erythritol 2,4-cyclodiphosphate + H+ → 1-hydroxy-2-methyl-2-(E)-butenyl 4-diphosphate + H2O | cytosol | - | WP_086087836.1 | -

Genes: WP_086087836.1, WP_086090032.1